A KEGG organism pathway
Organism: Cryptococcus bacillisporus (Eukaryotes > Fungi > Basidiomycetes > Tremellomycetes)
Genes are placed on KEGG's reference pathway by orthology. The organism may not use every step.

[Genes]
* I312_102885 (91982931): ATP-binding cassette, subfamily B (MDR/TAP), member 10 [K05657]
* I312_100917 (91980965): ATP-binding cassette, subfamily B (MDR/TAP), member 1 [K05658; EC 7.6.2.2]
* I312_102968 (91983014): ATP-binding cassette, subfamily B (MDR/TAP), member 1 [K05658; EC 7.6.2.2]
* I312_106352 (91986395): ATP-binding cassette, subfamily B (MDR/TAP), member 7 [K05662]
* I312_100890 (91980938): ATP-binding cassette, subfamily C (CFTR/MRP), member 1 [K05665; EC 7.6.2.3]
* I312_102274 (91982322): ATP-binding cassette, subfamily C (CFTR/MRP), member 1 [K05665; EC 7.6.2.3]
* I312_104157 (91984202): ATP-binding cassette, subfamily G (WHITE), member 2 [K05681]
* I312_100819 (91980867): ATP-binding cassette, subfamily G (WHITE), member 2, PDR [K08711]
* I312_100987 (91981035): ATP-binding cassette, subfamily G (WHITE), member 2, PDR [K08711]
* I312_101633 (91981681): ATP-binding cassette, subfamily G (WHITE), member 2, PDR [K08711]
* I312_106814 (91986857): ATP-binding cassette, subfamily G (WHITE), member 2, PDR [K08711]
* I312_106554 (91986597): ATP-binding cassette, subfamily G (WHITE), member 2, SNQ2 [K08712]
* I312_106564 (91986607): ATP-binding cassette, subfamily G (WHITE), member 2, SNQ2 [K08712]

Name of this pathway: ABC transporters - Cryptococcus bacillisporus
KEGG pathway cbas02010
Class: Environmental Information Processing > Membrane transport
